Glyoxylate cycle in Cladophialophora immunda

Class: Carbohydrate metabolism. Proteins placed by automatic annotation (unreviewed entries).

Sub-pathway: (S)-malate from isocitrate
Step 2 of 2: malate synthase (EC 2.3.3.9). Genes: PV07_06443 (A0A0D2CSP3)
  glyoxylate + acetyl-CoA + H2O = (S)-malate + CoA + H(+) [RHEA:18181]
